Transport in Pseudomonas syringae pv tomato str DC3000
Subsystem of EMBL GEMs Pseudomonas syringae pv tomato str DC3000, a genome-scale metabolic model of Pseudomonas syringae pv tomato str DC3000. It holds 63 reactions and 92 genes.
The model file names no subsystems; reactions are grouped by the subsystem or pathway that their identifiers have in BiGG, VMH, KEGG or MetaCyc, so a group may be only a fragment of its pathway.

- H+ [extracellular space] + 2-Phosphoglycolate [extracellular space] <=> 2-Phosphoglycolate [cytosol] + H+ [cytosol]. 2 Phosphoglycolate transport inout via proton symport, no gene assigned.
- ATP [cytosol] + H2O [cytosol] + L-Arabinose [extracellular space] => ADP [cytosol] + L-Arabinose [cytosol] + H+ [cytosol] + Phosphate [cytosol]. L-arabinose transport via ABC system (EC 3.6.3.17), encoded by NP_792446.1 and NP_792447.1 and NP_792448.1.
- L-Aspartate [extracellular space] + H+ [extracellular space] <=> L-Aspartate [cytosol] + H+ [cytosol]. L aspartate reversible transport via proton symport, encoded by NP_790084.1.
- Cadmium [cytosol] + H+ [extracellular space] + Potassium [extracellular space] => H+ [cytosol] + Potassium [cytosol] + Cadmium [extracellular space]. Cadminum transport out via antiport, no gene assigned.
- Citrate [extracellular space] + H+ [extracellular space] + Nickel [extracellular space] => Citrate [cytosol] + H+ [cytosol] + Nickel [cytosol]. Citrate transport in via Ni complex, no gene assigned.
- Co2+ [cytosol] <=> Co2+ [extracellular space]. Cobalt (Co+2) transport via diffusion (extracellular to cytoplasm), encoded by NP_791887.1.
- Cytosine [extracellular space] + H+ [extracellular space] => Cytosine [cytosol] + H+ [cytosol]. Cytosine transport in via proton symport, encoded by NP_794708.1.
- ATP [cytosol] + Cu2+ [cytosol] + H2O [cytosol] => ADP [cytosol] + H+ [cytosol] + Phosphate [cytosol] + Cu2+ [extracellular space]. Copper export via ATPase (EC 3.6.3.4), encoded by NP_790597.1.
- D-Alanine [extracellular space] + H+ [extracellular space] <=> D-Alanine [cytosol] + H+ [cytosol]. D-alanine transport via proton symport, encoded by NP_795224.1.
- Ethanolamine [extracellular space] + H+ [extracellular space] => Ethanolamine [cytosol] + H+ [cytosol]. Ethanolamine transport inout via proton symport, encoded by NP_791849.1.
- Fe3+ [extracellular space] => Fe3+ [cytosol]. Ferric iron uptake, plasma membrane, encoded by NP_790000.1 and NP_793377.1 and NP_793378.1.
- Phosphoenolpyruvate [cytosol] + D-Fructose [extracellular space] => D-Fructose 1-phosphate [cytosol] + Pyruvate [cytosol]. D-fructose transport via PEP:Pyr PTS, encoded by NP_790793.1 and NP_790795.1.
- D-Galactonate [extracellular space] + H+ [extracellular space] <=> D-Galactonate [cytosol] + H+ [cytosol]. D-galactonate transport via proton symport, reversible, encoded by NP_792002.1 or NP_792162.1.
- H+ [extracellular space] + D Galactarate [extracellular space] => H+ [cytosol] + D Galactarate [cytosol]. Galactarate transport in via proton symport, encoded by NP_794301.1.
- D-Galacturonate [extracellular space] + H+ [extracellular space] <=> D-Galacturonate [cytosol] + H+ [cytosol]. D-galacturonate transport via proton symport, reversible, encoded by NP_792162.1 or NP_794950.1 or NP_808601.1.
- ATP [cytosol] + H2O [cytosol] + D-Glucose [extracellular space] => ADP [cytosol] + D-Glucose [cytosol] + H+ [cytosol] + Phosphate [cytosol]. D-glucose transport via ABC system (EC 3.6.3.17), encoded by NP_790338.1 and NP_790726.1 and NP_790727.1.
- D-Gluconate [extracellular space] + H+ [extracellular space] <=> D-Gluconate [cytosol] + H+ [cytosol]. D-gluconate transport via proton symport, reversible, encoded by NP_794795.1.
- D-Glucuronate [extracellular space] + H+ [extracellular space] <=> D-Glucuronate [cytosol] + H+ [cytosol]. D-glucuronate transport via proton symport, reversible, encoded by NP_792162.1 or NP_794950.1 or NP_808601.1.
- ATP [cytosol] + H2O [cytosol] + L-Glutamine [extracellular space] => ADP [cytosol] + L-Glutamine [cytosol] + H+ [cytosol] + Phosphate [cytosol]. L-glutamine transport via ABC system (EC 3.6.3.21), encoded by (NP_792436.1 and NP_792437.1 and NP_792580.1 and NP_792711.1) or (NP_792876.1 and NP_792877.1 and NP_792878.1 and NP_792879.1).
- ATP [cytosol] + H2O [cytosol] + L-Glutamate [extracellular space] => ADP [cytosol] + L-Glutamate [cytosol] + H+ [cytosol] + Phosphate [cytosol]. L-glutamate transport via ABC system (EC 3.6.3.21), encoded by NP_790967.1 and NP_792711.1.
- L-Glutamate [extracellular space] + H+ [extracellular space] <=> L-Glutamate [cytosol] + H+ [cytosol]. L glutamate transport via proton symport  reversible, encoded by NP_790084.1.
- ATP [cytosol] + H2O [cytosol] + Glycine [periplasm] => ADP [cytosol] + Glycine [cytosol] + H+ [cytosol] + Phosphate [cytosol]. Glycine transport via ABC system, encoded by NP_791085.1 and NP_791086.1 and NP_791087.1 and NP_791088.1.
- ATP [cytosol] + H2O [cytosol] + Glycine betaine [extracellular space] => ADP [cytosol] + Glycine betaine [cytosol] + H+ [cytosol] + Phosphate [cytosol]. Glycine betaine transport via ABC system, encoded by NP_791447.1 and NP_792854.1 and NP_795003.1.
- Glycine betaine [extracellular space] + H+ [extracellular space] <=> Glycine betaine [cytosol] + H+ [cytosol]. Glycine betaine transport via proton symport, reversible, no gene assigned.
- ATP [cytosol] + H2O [cytosol] + Glycerol 3-phosphate [extracellular space] => ADP [cytosol] + Glycerol 3-phosphate [cytosol] + H+ [cytosol] + Phosphate [cytosol]. Sn-Glycerol 3-phosphate transport via ABC system (EC 3.6.3.20), encoded by NP_790509.1 and NP_790510.1 and NP_790511.1 and NP_790725.1.
- Phosphate [cytosol] + Glycerol 3-phosphate [extracellular space] => Glycerol 3-phosphate [cytosol] + Phosphate [extracellular space]. Glycerol-3-phosphate : phosphate antiporter, encoded by NP_794969.1.
- H+ [periplasm] + Hexadecanoate (n-C16:0) [periplasm] => H+ [cytosol] + Hexadecanoate (n-C16:0) [cytosol]. Hexadecanoate transport via proton symport, encoded by NP_790732.1 or NP_793222.1.
- ATP [cytosol] + H2O [cytosol] + Hexanesulfonate [extracellular space] => ADP [cytosol] + H+ [cytosol] + Phosphate [cytosol] + Hexanesulfonate [cytosol]. Hexanesulfonate transport via ABC system, no gene assigned.
- ATP [cytosol] + H2O [cytosol] + L-Histidine [extracellular space] => ADP [cytosol] + H+ [cytosol] + L-Histidine [cytosol] + Phosphate [cytosol]. L-histidine transport via ABC system (EC 3.6.3.21), encoded by NP_793897.1 and NP_793898.1 and NP_793899.1 and NP_793901.1.
- H+ [extracellular space] + 4-Hydroxyphenylacetate [extracellular space] <=> H+ [cytosol] + 4-Hydroxyphenylacetate [cytosol]. Ydroxyphenylacetate transport in via proton symporter, encoded by NP_791729.1.
- H+ [extracellular space] + L-Isoleucine [extracellular space] <=> H+ [cytosol] + L-Isoleucine [cytosol]. L isoleucine reversible transport via proton symport, encoded by NP_792027.1.
- H+ [extracellular space] + Myo-Inositol [extracellular space] <=> H+ [cytosol] + Myo-Inositol [cytosol]. Inositol transport in via proton symport, encoded by NP_791190.1.
- ATP [cytosol] + H2O [cytosol] + Potassium [extracellular space] => ADP [cytosol] + H+ [cytosol] + Potassium [cytosol] + Phosphate [cytosol]. Potassium ABC transporter (EC 3.6.3.12), encoded by NP_792063.1 and NP_792064.1 and NP_792065.1.
- Potassium [extracellular space] => Potassium [cytosol]. Potassium transport via uniport (facilitated diffusion), encoded by NP_793401.1.
- H+ [extracellular space] + L-Leucine [extracellular space] <=> H+ [cytosol] + L-Leucine [cytosol]. L leucine reversible transport via proton symport, encoded by NP_792027.1.
- L-Leucine [periplasm] + Sodium [periplasm] <=> L-Leucine [cytosol] + Sodium [cytosol]. L-leucine transport in via sodium symport, encoded by NP_792027.1.
- L-Lactate [cytosol] + H+ [extracellular space] => H+ [cytosol] + L-Lactate [extracellular space]. L LACt3, encoded by NP_792862.1.
- ATP [cytosol] + H2O [cytosol] + Maltose [extracellular space] => ADP [cytosol] + H+ [cytosol] + Maltose [cytosol] + Phosphate [cytosol]. Maltose transport via ABC system (EC 3.6.3.19), encoded by NP_790338.1 and NP_790726.1 and NP_790727.1.
- ATP [cytosol] + H2O [cytosol] + Maltoheptaose [extracellular space] => ADP [cytosol] + H+ [cytosol] + Maltoheptaose [cytosol] + Phosphate [cytosol]. MALTHPabc, encoded by NP_790338.1 and NP_790726.1 and NP_790727.1.
- H+ [periplasm] + L-Malate [periplasm] <=> H+ [cytosol] + L-Malate [cytosol]. Malate transport via diffusion (periplasm to cytosol), no gene assigned.
- ATP [cytosol] + H2O [cytosol] + L-Methionine [extracellular space] => ADP [cytosol] + H+ [cytosol] + L-Methionine [cytosol] + Phosphate [cytosol]. L-methionine transport via ABC system, encoded by (NP_794920.1 and NP_794991.1 and NP_794993.1) or (NP_794947.1 and NP_794992.1 and NP_794993.1).
- Magnesium [extracellular space] => Magnesium [cytosol]. Magnesium transport in/out via permease (no H+), encoded by NP_791670.1 or NP_791887.1 or NP_792114.1.
- H+ [extracellular space] + Mn2+ [extracellular space] => H+ [cytosol] + Mn2+ [cytosol]. Manganese transport in via proton symport, encoded by NP_792276.1 or NP_792311.1.
- Sodium [cytosol] + 2 H+ [extracellular space] => 2 H+ [cytosol] + Sodium [extracellular space]. Sodium proton antiporter (H:NA is 2), encoded by NP_794286.1.
- H+ [extracellular space] + Nitrate [extracellular space] => H+ [cytosol] + Nitrate [cytosol]. Nitrate transport in via proton symport, encoded by NP_792123.1.
- Nitrite [cytosol] + Nitrate [extracellular space] => Nitrate [cytosol] + Nitrite [extracellular space]. Nitrate transport in via nitrite antiport, encoded by NP_793087.1.
- H+ [periplasm] + Octadecanoate (n-C18:0) [periplasm] => H+ [cytosol] + Octadecanoate (n-C18:0) [cytosol]. Octadecanoate transport via proton symport, encoded by NP_791937.1.
- H+ [periplasm] + Octadecenoate (n-C18:1) [periplasm] => H+ [cytosol] + Octadecenoate (n-C18:1) [cytosol]. Octadecenoate transport via proton symport, encoded by NP_791937.1.
- Phthiocerol dimycocerosate A (Mtb) [cytosol] => Phthiocerol dimycocerosate A (Mtb) [extracellular space]. Pdima translocase, no gene assigned.
- ATP [cytosol] + H2O [cytosol] + Phosphate [extracellular space] => ADP [cytosol] + H+ [cytosol] + 2 Phosphate [cytosol]. Phosphate transport via ABC system (EC 3.6.3.27), encoded by NP_793049.1 and NP_793050.1 and NP_793051.1 and NP_793052.1.
- 3 Sodium [extracellular space] + Phosphate [extracellular space] => 3 Sodium [cytosol] + Phosphate [cytosol]. Phosphate transport in/out via three Na+ symporter, encoded by NP_789977.1.
- ATP [cytosol] + H2O [cytosol] + L-Proline [extracellular space] => ADP [cytosol] + H+ [cytosol] + Phosphate [cytosol] + L-Proline [cytosol]. L-proline transport via ABC system, encoded by (NP_791447.1 and NP_792854.1 and NP_795003.1) or (NP_792852.1 and NP_792853.1 and NP_792854.1).
- ATP [cytosol] + H2O [cytosol] + Putrescine [extracellular space] => ADP [cytosol] + H+ [cytosol] + Phosphate [cytosol] + Putrescine [cytosol]. Putrescine transport via ABC system (EC 3.6.3.31), encoded by NP_790337.1 and NP_792335.1 and NP_792336.1 and NP_795038.1.
- H+ [extracellular space] + Raffinose [extracellular space] => H+ [cytosol] + Raffinose [cytosol]. Raffinose transport in via proton symport, no gene assigned.
- ATP [cytosol] + H2O [cytosol] + D-Ribose [extracellular space] => ADP [cytosol] + H+ [cytosol] + Phosphate [cytosol] + D-Ribose [cytosol]. D-ribose transport via ABC system (EC 3.6.3.17), encoded by (NP_790338.1 and NP_790726.1 and NP_790727.1) or (NP_792215.1 and NP_793269.1 and NP_793270.1).
- H+ [extracellular space] + Shikimate [extracellular space] <=> H+ [cytosol] + Shikimate [cytosol]. SKMt2, encoded by NP_791295.1.
- H+ [extracellular space] + Sulfate [extracellular space] => H+ [cytosol] + Sulfate [cytosol]. Sulfate transport in via proton symport, encoded by NP_793019.1.
- Sulfur [extracellular space] <=> Sulfur [cytosol]. Sulfur diffusion, spontaneous (no gene).
- ATP [cytosol] + H2O [cytosol] + Trehalose [extracellular space] => ADP [cytosol] + H+ [cytosol] + Phosphate [cytosol] + Trehalose [cytosol]. Trehalose  transport via ABC system, encoded by NP_790338.1 and NP_790726.1 and NP_790727.1.
- H+ [extracellular space] + Uracil [extracellular space] => H+ [cytosol] + Uracil [cytosol]. Uracil transport in via proton symport, encoded by NP_790963.1.
- H+ [extracellular space] + L-Valine [extracellular space] <=> H+ [cytosol] + L-Valine [cytosol]. L valine reversible transport via proton symport, encoded by NP_792027.1.
- ATP [cytosol] + H2O [cytosol] + D-Xylose [extracellular space] => ADP [cytosol] + H+ [cytosol] + Phosphate [cytosol] + D-Xylose [cytosol]. D-xylose transport via ABC system, encoded by (NP_790338.1 and NP_790726.1 and NP_790727.1) or (NP_792800.1 and NP_792801.1 and NP_792802.1).
- H+ [extracellular space] + D-Xylose [extracellular space] => H+ [cytosol] + D-Xylose [cytosol]. D-xylose transport in via proton symport, encoded by NP_792308.1.